Cell wall organisation > cellulose > cellulose synthase complex (CSC) > microtubule-dependent CSC insertion
Zea mays, MapMan bin assignment (MapMan store resource 537)

Identifier: 21.1.1.4
Parent bin: Cell wall organisation > cellulose > cellulose synthase complex (CSC)
Child terms with annotated genes: Cell wall organisation > cellulose > cellulose synthase complex (CSC) > microtubule-dependent CSC insertion > microtubule-interacting protein (CC) (2); Cell wall organisation > cellulose > cellulose synthase complex (CSC) > microtubule-dependent CSC insertion > regulatory protein (CSI) (3); Cell wall organisation > cellulose > cellulose synthase complex (CSC) > microtubule-dependent CSC insertion > regulatory protein (CMU) (4); Cell wall organisation > cellulose > cellulose synthase complex (CSC) > microtubule-dependent CSC insertion > matrix polysaccharide-trafficking kinesin (FRA) (1)

Cell wall organisation > cellulose > cellulose synthase complex (CSC) > microtubule-dependent CSC insertion > microtubule-interacting protein (CC) (2):
LOC100191285, LOC100383970

Cell wall organisation > cellulose > cellulose synthase complex (CSC) > microtubule-dependent CSC insertion > regulatory protein (CSI) (3):
Zm00001d037214 LOC100216660 LOC103637845

Cell wall organisation > cellulose > cellulose synthase complex (CSC) > microtubule-dependent CSC insertion > regulatory protein (CMU) (4):
LOC100191827, LOC100191930, LOC100280717, LOC100280937

Cell wall organisation > cellulose > cellulose synthase complex (CSC) > microtubule-dependent CSC insertion > matrix polysaccharide-trafficking kinesin (FRA) (1):
- LOC103632344 (kinesin-like protein KIN-4A)
